# DNA replication - Aeromonas mytilicola subsp. aquatica
KEGG pathway amyq03030
Organism: Aeromonas mytilicola subsp. aquatica (Prokaryotes > Bacteria > other Gammaproteobacteria > Aeromonas)
Derived from the reference map by orthology, which does not show that the pathway is active here.
Only part of this genome's gene assignments is listed here.
Class: Genetic Information Processing > Replication and repair

A complex network of interacting proteins and enzymes is required for DNA replication. Generally, DNA replication follows a multistep enzymatic pathway. At the DNA replication fork, a DNA helicase (DnaB or MCM complex) precedes the DNA synthetic machinery and unwinds the duplex parental DNA in cooperation with the SSB or RPA. On the leading strand, replication occurs continuously in a 5 to 3 direction, whereas on the lagging strand, DNA replication occurs discontinuously by synthesis and joining of short Okazaki fragments. In prokaryotes, the leading strand replication apparatus consists of a DNA polymerase (pol III core), a sliding clamp (beta), and a clamp loader (gamma delta complex). The DNA primase (DnaG) is needed to form RNA primers. Normally, during replication of the lagging-strand DNA template, an RNA primer is removed either by an RNase H or by the 5 to 3 exonuclease activity of DNA pol I, and the DNA ligase joins the Okazaki fragments. In eukaryotes, three DNA polymerases (alpha, delta, and epsilon) have been identified. DNA primase forms a permanent complex with DNA polymerase alpha. PCNA and RFC function as a clamp and a clamp loader. FEN 1 and RNase H1 remove the RNA from the Okazaki fragments and DNA ligase I joins the DNA.

## Genes
ligA (ACFWHB_05600): DNA ligase (NAD+) [K01972; EC 6.5.1.2]
dnaB (ACFWHB_04570): replicative DNA helicase [K02314; EC 5.6.2.3]
dnaG (ACFWHB_03605): DNA primase [K02316; EC 2.7.7.101]
polA (ACFWHB_00555): DNA polymerase I [K02335; EC 2.7.7.7]
dnaE (ACFWHB_05415): DNA polymerase III subunit alpha [K02337; EC 2.7.7.7]
dnaN (ACFWHB_00010): DNA polymerase III subunit beta [K02338; EC 2.7.7.7]
holB (ACFWHB_10870): DNA polymerase III subunit delta' [K02341; EC 2.7.7.7]
dnaX (ACFWHB_11075): DNA polymerase III subunit gamma/tau [K02343; EC 2.7.7.7]
rnhA (ACFWHB_14425): ribonuclease HI [K03469; EC 3.1.26.4]
rnhB (ACFWHB_05410): ribonuclease HII [K03470; EC 3.1.26.4]
